Lipopolysaccharide biosynthesis in Microvirga massiliensis JC119
Subsystem of AGORA2 Microvirga massiliensis JC119, a genome-scale metabolic model of Microvirga massiliensis JC119, version 2.01. It holds 30 reactions and 10 genes.
Reactions are grouped by the subsystem they have in other AGORA2 strains.

reaction | equation | compartment | EC | gene rule | PMID
KDOPSr: 3-deoxy-D-manno-octulosonic-acid 8-phosphate synthease, reversible | D-Arabinose 5-phosphate + H2O + Phosphoenolpyruvate ⇌ 3-Deoxy-D-manno-octulosonate 8-phosphate + phosphate | cytoplasm | 2.5.1.55 | BN1233_RS19010 | -
KDOS: 3-Deoxy-D-manno-octulosonate synthase | D-Arabinose + Pyruvate → 3-Deoxy-D-manno-2-octulosonate | cytoplasm | 4.1.2.23 | - | -
KDOCT2: 3-deoxy-manno-octulosonate cytidylyltransferase | CTP + 3-Deoxy-D-manno-2-octulosonate → CMP-3-deoxy-D-manno-octulosonate + Diphosphate | cytoplasm | 2.7.7.38 | BN1233_RS05025 | -
CDOSKT: 3-deoxy-D-manno-octulosonic acid transferase | CMP-3-deoxy-D-manno-octulosonate + KDO-lipid IV(A) ⇌ CMP + H+ + KDO(2)-lipid IV(A) | cytoplasm | 2.4.99.13 | - | -
EDTXS1: Endotoxin Synthesis (lauroyl transferase) | Dodecanoyl-ACP (n-C12:0ACP) + KDO(2)-lipid IV(A) → acyl carrier protein + KDO(2)-lipid IV(A) with laurate | cytoplasm | 2.3.1.- | BN1233_RS01795 | -
EDTXS2: Endotoxin Synthesis (myristoyl transferase) | KDO(2)-lipid IV(A) with laurate + Myristoyl-ACP (n-C14:0ACP) → acyl carrier protein + KDO(2)-lipid (A) | cytoplasm | 2.3.1.- | - | -
HEPT1: heptosyltransferase I (LPS core synthesis) | ADP-L-glycero-D-manno-heptose + KDO(2)-lipid (A) → ADP + H+ + heptosyl-kdo2-lipidA | cytoplasm | 2.4.1.- | - | -
HEPT2: heptosyltransferase II (LPS core synthesis) | ADP-L-glycero-D-manno-heptose + heptosyl-kdo2-lipidA → ADP + H+ + heptosyl-heptosyl-kdo2-lipidA | cytoplasm | 2.4.1.- | - | -
HEPK1: LPS heptose kinase I (LPS core synthesis) | ATP + heptosyl-heptosyl-kdo2-lipidA → ADP + H+ + phospho-heptosyl-heptosyl-kdo2-lipidA | cytoplasm | 2.7.1.166 | - | -
HEPT3: heptosyltransferase III (LPS core synthesis) | ADP-L-glycero-D-manno-heptose + phospho-heptosyl-heptosyl-kdo2-lipidA → ADP + H+ + heptosyl-phospho-heptosyl-heptosyl-kdo2-lipidA | cytoplasm | 2.4.1.- | - | -
HEPK2: LPS heptose kinase II (LPS core synthesis) | ATP + heptosyl-phospho-heptosyl-heptosyl-kdo2-lipidA → ADP + H+ + phospho-heptosyl-phospho-heptosyl-heptosyl-kdo2-lipidA | cytoplasm | 2.7.1.167 | - | -
MOAT3C: 3-deoxy-D-manno-octulosonic acid transferase III (LPS core biosynthesis) | CMP-3-deoxy-D-manno-octulosonate + phospho-heptosyl-phospho-heptosyl-heptosyl-kdo2-lipidA → CMP + H+ + kdo-phospho-heptosyl-phospho-heptosyl-heptosyl-kdo2-lipidA | cytoplasm | 2.4.99.12 | - | -
RHAT1: rhamnosyltransferase I (LPS core biosynthesis) | dTDP-L-rhamnose + kdo-phospho-heptosyl-phospho-heptosyl-heptosyl-kdo2-lipidA → dTDP + H+ + inner core oligosaccharide lipid A (E coli) | cytoplasm | 2.4.1.- | - | -
GLCTR1: glucosyltransferase I (LPS core synthesis) | inner core oligosaccharide lipid A (E coli) + UDPglucose → glucosyl-inner core oligosaccharide lipid A + H+ + UDP | cytoplasm | 2.4.1.- | - | -
GALT1: galactosyltransferase I (LPS core synthesis) | glucosyl-inner core oligosaccharide lipid A + UDPglucose → galactosyl-glucosyl-inner core oligosaccharide lipid A + H+ + UDP | cytoplasm | 2.4.1.- | - | -
GLCTR2: glucosyltransferase II (LPS core synthesis) | galactosyl-glucosyl-inner core oligosaccharide lipid A + UDPglucose → glucosyl-galactosyl-glucosyl-inner core oligosaccharide lipid A + H+ + UDP | cytoplasm | 2.4.1.- | - | -
GLCTR3: glucosyltransferase III (LPS core synthesis) | glucosyl-galactosyl-glucosyl-inner core oligosaccharide lipid A + UDPglucose → glucosyl-glucosyl-galactosyl-glucosyl-inner core oligosaccharide lipid A + H+ + UDP | cytoplasm | 2.4.1.- | - | -
HEPT4: heptosyltransferase IV (LPS core synthesis) | ADP-L-glycero-D-manno-heptose + glucosyl-glucosyl-galactosyl-glucosyl-inner core oligosaccharide lipid A → ADP + core oligosaccharide lipid A + H+ | cytoplasm | 2.4.1.56 | - | -
MOAT: 3-deoxy-D-manno-octulosonic acid transferase | CMP-3-deoxy-D-manno-octulosonate + 2,3,23-Tetrakis(beta-hydroxymyristoyl)-D-glucosaminyl-1,6-beta-D-glucosamine 1,4-bisphosphate → CMP + H+ + KDO-lipid IV(A) | cytoplasm | 2.4.99.12 | - | -
S7PIr: sedoheptulose 7-phosphate isomerase (reversible) | Sedoheptulose 7-phosphate ⇌ D-Glycero-D-manno-heptose 7-phosphate | cytoplasm | 5.3.1.- | - | -
GMHEPK: D-glycero-D-manno-heptose 7-phosphate kinase | ATP + D-Glycero-D-manno-heptose 7-phosphate → ADP + D-Glycero-D-manno-heptose 1,7-bisphosphate + H+ | cytoplasm | 2.7.1.167, 2.7.7.70 | - | -
GMHEPPA: D-glycero-D-manno-heptose 1,7-bisphosphate phosphatase | D-Glycero-D-manno-heptose 1,7-bisphosphate + H2O → D-Glycero-D-manno-heptose 1-phosphate + phosphate | cytoplasm | 3.1.3.82, 3.1.3.83 | - | -
GMHEPAT: D-glycero-D-manno-hepose 1-phosphate adenyltransferase | ATP + D-Glycero-D-manno-heptose 1-phosphate + H+ → ADP-D-glycero-D-manno-heptose + Diphosphate | cytoplasm | 2.7.1.167, 2.7.7.70 | - | -
AGMHE: ADP-D-glycero-D-manno-heptose epimerase | ADP-D-glycero-D-manno-heptose → ADP-L-glycero-D-manno-heptose | cytoplasm | 5.1.3.20 | - | -
TDPDRRr: dTDP-4-dehydrorhamnose reductase, reversible | dTDP-4-dehydro-6-deoxy-L-mannose(2-) + H+ + NADPH ⇌ dTDP-L-rhamnose + NADP+ | cytoplasm | 1.1.1.133 | BN1233_RS21225 or BN1233_RS02960 | -
UHGADA: UDP-3-O-acetylglucosamine deacetylase | H2O + UDP-3-O-(3-hydroxytetradecanoyl)-N-acetylglucosamine → Acetate + UDP-3-O-(3-hydroxytetradecanoyl)-D-glucosamine | cytoplasm | 3.5.1.108 | BN1233_RS08685 | -
U23GAAT: UDP-3-O-(3-hydroxymyristoyl)glucosamine acyltransferase | (R)-3-Hydroxytetradecanoyl-[acyl-carrier protein] + UDP-3-O-(3-hydroxytetradecanoyl)-D-glucosamine → acyl carrier protein + H+ + UDP-2,3-bis(3-hydroxytetradecanoyl)glucosamine | cytoplasm | 2.3.1.191 | BN1233_RS19115 | -
LPADSS: Lipid A disaccaride synthase | 2,3-Bis(3-hydroxytetradecanoyl)-beta-D-glucosaminyl 1-phosphate + UDP-2,3-bis(3-hydroxytetradecanoyl)glucosamine → H+ + Lipid A Disaccharide + UDP | cytoplasm | 2.4.1.182 | BN1233_RS19095 or BN1233_RS09205 | -
TDSK: Tetraacyldisaccharide 4kinase | ATP + Lipid A Disaccharide → ADP + H+ + 2,3,23-Tetrakis(beta-hydroxymyristoyl)-D-glucosaminyl-1,6-beta-D-glucosamine 1,4-bisphosphate | cytoplasm | 2.7.1.130 | BN1233_RS25690 | -
USHD: UDP-sugar hydrolase | H2O + UDP-2,3-bis(3-hydroxytetradecanoyl)glucosamine → 2 H+ + 2,3-Bis(3-hydroxytetradecanoyl)-beta-D-glucosaminyl 1-phosphate + UMP | cytoplasm | 3.6.1.45 | - | -